Lipoate biosynthesis in Asticcacaulis excentricus CB 48 CS 48

Genome GCF_000175215.2 (Alphaproteobacteria); 2 of 3 orthologous groups present.

- LipA, Lipoate synthase (COG0320; EC 2.8.1.8): ASTEX_RS14465 (WP_013480372.1, 325 aa)
- LipB, Lipoate-protein ligase B (COG0321; EC 2.3.1.181): ASTEX_RS06930 (WP_013478893.1, 267 aa)
Not found in this genome: LplA (COG0095)
